One subsystem of EMBL GEMs Zobellia galactanivorans DsiJT, a genome-scale metabolic model of Zobellia galactanivorans DsiJT: 17 reactions and 18 genes.
The model file names no subsystems; reactions are grouped by the subsystem or pathway that their identifiers have in BiGG, VMH, KEGG or MetaCyc, so a group may be only a fragment of its pathway.

- H2O + (S)-3-Hydroxyisobutyryl-CoA -> CoA + H+ + 3-Hydroxy-2-methylpropanoate in the cytosol. 3-hydroxyisobutyryl-CoA hydrolase (EC 3.1.2.4), no gene assigned.
- H+ + 2 Pyruvate -> (S)-2-Acetolactate + CO2 in the cytosol. Acetolactate synthase (EC 2.2.1.6), encoded by WP_013995890.1 and WP_013995892.1.
- (R)-2,3-Dihydroxy-3-methylbutanoate + NADP+ <-> (S)-2-Acetolactate + H+ + NADPH in the cytosol. Ketol-acid reductoisomerase (2,3-dihydroxy-3-methylbutanoate) (EC 1.1.1.86), encoded by WP_013995889.1.
- O2 + 2 Isobutyryl-CoA -> 2 H2O + 2 2-Methylprop-2-enoyl-CoA in the cytosol. Acyl CoA dehydrogenase  isobutyryl CoA (EC 1.3.99.2), encoded by WP_013991485.1 or WP_013992036.1.
- (R)-2,3-Dihydroxy-3-methylbutanoate -> 3-Methyl-2-oxobutanoate + H2O in the cytosol. Dihydroxy-acid dehydratase (2,3-dihydroxy-3-methylbutanoate) (EC 4.2.1.9), encoded by WP_013992966.1 or WP_013995893.1.
- 3-Methyl-2-oxobutanoate + Acetyl-CoA + H2O -> 3-Carboxy-3-hydroxy-4-methylpentanoate + CoA + H+ in the cytosol. 2-isopropylmalate synthase (EC 2.3.3.13), encoded by WP_013995880.1 or WP_013996045.1.
- 2-Isopropylmaleate + H2O <-> 3-Carboxy-3-hydroxy-4-methylpentanoate in the cytosol. 2-isopropylmalate hydratase (EC 4.2.1.33), encoded by WP_013995878.1 or (WP_013995878.1 and WP_013995879.1).
- 2-Oxoglutarate + L-Valine <-> 3-Methyl-2-oxobutanoate + L-Glutamate in the cytosol. Valine transaminase (EC 2.6.1.6), encoded by WP_013994161.1 or WP_013995286.1.
- 2-Oxoglutarate + L-Isoleucine <-> (S)-3-Methyl-2-oxopentanoate + L-Glutamate in the cytosol. Isoleucine transaminase (EC 2.6.1.42), encoded by WP_013994161.1 or WP_013995286.1.
- 2-Oxoglutarate + L-Leucine <-> 4-Methyl-2-oxopentanoate + L-Glutamate in the cytosol. Leucine transaminase (EC 2.6.1.67), encoded by WP_013994161.1 or WP_013995286.1.
- 3-Carboxy-2-hydroxy-4-methylpentanoate + NAD+ -> 3-Carboxy-4-methyl-2-oxopentanoate + H+ + NADH in the cytosol. 3-isopropylmalate dehydrogenase (EC 1.1.1.85), encoded by WP_013995881.1 or WP_013996046.1.
- 3-Carboxy-4-methyl-2-oxopentanoate + H+ -> 4-Methyl-2-oxopentanoate + CO2 in the cytosol. 2-Oxo-4-methyl-3-carboxypentanoate decarboxylation (EC 1.1.1.85), spontaneous (no gene).
- 3-Carboxy-2-hydroxy-4-methylpentanoate <-> 2-Isopropylmaleate + H2O in the cytosol. 3-isopropylmalate dehydratase (EC 4.2.1.33), encoded by WP_013995878.1 or (WP_013995878.1 and WP_013995879.1).
- L-Threonine -> 2-Oxobutanoate + Ammonium in the cytosol. L-threonine deaminase (EC 4.3.1.19), encoded by WP_013993910.1 or WP_013995888.1 or WP_013996031.1.
- 2-Oxobutanoate + H+ + Pyruvate -> (S)-2-Aceto-2-hydroxybutanoate + CO2 in the cytosol. 2-aceto-2-hydroxybutanoate synthase (EC 2.2.1.6), encoded by WP_013995890.1 and WP_013995892.1.
- (S)-2-Aceto-2-hydroxybutanoate + H+ + NADPH <-> (R)-2,3-Dihydroxy-3-methylpentanoate + NADP+ in the cytosol. Ketol-acid reductoisomerase (2-Acetolactate) (EC 1.1.1.86), encoded by WP_013995889.1.
- (R)-2,3-Dihydroxy-3-methylpentanoate -> (S)-3-Methyl-2-oxopentanoate + H2O in the cytosol. Dihydroxy-acid dehydratase (2,3-dihydroxy-3-methylpentanoate) (EC 4.2.1.9), encoded by WP_013992966.1 or WP_013995893.1.

Genes: WP_013995890.1, WP_013995892.1, WP_013991485.1, WP_013992036.1, WP_013992966.1, WP_013995893.1, WP_013994161.1, WP_013995286.1, WP_013995881.1, WP_013996046.1, WP_013995878.1, WP_013995879.1, WP_013995880.1, WP_013996045.1, WP_013995889.1, WP_013993910.1, WP_013995888.1, WP_013996031.1

Subsystem: Valine, leucine, and isoleucine metabolism